A KEGG organism pathway
Organism: Loxodonta africana (African savanna elephant) (Eukaryotes > Animals > Mammals > Proboscidea)
Derived from the reference map by orthology, which does not show that the pathway is active here.

[Interactions and regulation (reference wiring, genes placed by orthology)]
  104847364 [IGH] activates the complex of C1S + C1QA/C1QB/C1QC + C1R.
  The complex of C1S + C1QA/C1QB/C1QC + C1R activates the complex of C4A + C2.
  The complex of C4A + C2 activates C3.
  CD80/CD86 activates CD28.
  100672091 [MHC2] group (100672091 [MHC2], 100672379 [MHC2], 100664409 [MHC2], 100665293 [MHC2], 100662176 [MHC2], 100668794 [MHC2], 100673529 [MHC2], 100675728 [MHC2], 100669075 [MHC2], 100666146 [MHC2], 100665860 [MHC2], 100675445 [MHC2], 100667002 [MHC2], 100664981 [MHC2], 100665266 [MHC2], 100671834 [MHC2], 111748122 [MHC2], 100672669 [MHC2], 100674958 [MHC2], 100665550 [MHC2], 100665834 [MHC2], 111748125 [MHC2], 100671798 [MHC2], 100673824 [MHC2], 100659676 [MHC2]) activates 100676739 [TRBV]/111749403 [TRBV].
  CD40LG activates CD40.
  104847364 [IGH] activates FCGR1A/FCGR2A/104846346 [FCGR3].

[Genes]
  C1QA (100664959): complement C1q subcomponent subunit A isoform X1 [K03986]
  C1QB (100663347): complement C1q subcomponent subunit B [K03987]
  C1QC (100663063): complement C1q subcomponent subunit C [K03988]
  C2 (100668309): complement C2 [K01332; EC 3.4.21.43]
  C4A (100667171): complement C4-A [K03989]
  111752374: histone H2A type 1-D [K11251]
  100666599: core histone macro-H2A.1 isoform X1 [K11251]
  100676393: histone H2A.J [K11251]
  100669940: core histone macro-H2A.2 [K11251]
  100656492: histone H2A type 2-B [K11251]
  100656778: histone H2A type 2-C [K11251]
  100657634: histone H2A type 2-A [K11251]
  100658203: histone H2A type 2-A [K11251]
  100659990: histone H2A type 1-D-like [K11251]
  100667708: histone H2A type 1 [K11251]
  100669688: histone H2A type 1-C [K11251]
  100671396: histone H2A type 1-D [K11251]
  100674832: histone H2A type 1-H-like [K11251]
  100675681: histone H2A type 1-A isoform X2 [K11251]
  100653969: histone H2A-beta, sperm-like [K11251]
  100670379: histone H2A type 3-like [K11251]
  100670474: histone H2A-Bbd type 2/3-like [K11251]
  100659586: histone H2A-Bbd type 1 [K11251]
  100662424: histone H2A type 1-J [K11251]
  100655117: histone H2A type 1-D [K11251]
  100655685: histone H2A type 1 [K11251]
  100673728: histone H2A type 1 [K11251]
  100659941: histone H2A.V [K11251]
  100661296: histone H2A type 1-D [K11251]
  100662984: histone H2A type 1 [K11251]
  111748619: histone H2A-Bbd type 1-like [K11251]
  100671226: histone H2A type 3 [K11251]
  100672861: histone H2A type 1-H [K11251]
  100666850: histone H2A type 1-B/E [K11251]
  100660481: histone H2A.Y [K11251]
  100657920: histone H2B type 1-L [K11252]
  100675393: histone H2B type 1-B-like [K11252]
  100675676: histone H2B type 1-B-like [K11252]
  100663722: histone H2B type 1 [K11252]
  100667419: histone H2B type 1 [K11252]
  100669124: histone H2B type 1-M [K11252]
  100669973: histone H2B type 1 [K11252]
  100675398: histone H2B type 1-A-like [K11252]
  100662145: histone H2B type 1-F/J/L-like [K11252]
  100663269: histone H2B type 1 [K11252]
  100674008: histone H2B type 1-J [K11252]
  100670942: histone H2B type 3-B [K11252]
  100661012: histone H2B type 1-H [K11252]
  100660148: histone H2B type 1-N [K11252]
  100670660: histone H2B type 3-B-like [K11252]
  100673143: histone H2B type 1-K [K11252]
  100657060: histone H2B type 2-E [K11252]
  100658765: histone H2B type 2-F [K11252]
  111750617: late histone H2B.L4-like [K11252]
  100665018: histone H2B subacrosomal variant-like [K11252]
  100675119: histone H2B type 1-A [K11252]
  100664570: histone H2B type 1 [K11252]
  100667137: histone H2B type 1 [K11252]
  100671682: histone H2B type 1-B [K11252]
  100668844: histone H2B type 1 [K11252]
  111752373: histone H3.1 [K11253]
  111752372: histone H3.1 [K11253]
  100668564: histone H3.1 [K11253]
  100672618: histone H3.3 [K11253]
  100666562: uncharacterized protein LOC100666562 [K11253]
  H3-4 (100671512): histone H3.1 [K11253]
  100654055: histone H3.3 [K11253]
  100655399: histone H3.1 [K11253]
  100655240: histone H3.3C-like [K11253]
  100657350: histone H3 [K11253]
  100658484: histone H3 [K11253]
  100671112: histone H3.1 [K11253]
  100663551: uncharacterized protein LOC100663551 [K11253]
  111752375: histone H4 [K11254]
  100672832: histone H4 [K11254]
  111752376: histone H4 [K11254]
  100676110: histone H4 [K11254]
  100666280: histone H4 [K11254]
  100673434: histone H4 [K11254]
  100665424: histone H4 [K11254]
  100670545: histone H4 [K11254]
  SNRPB (100670616): small nuclear ribonucleoprotein-associated proteins B and B' [K11086]
  SNRPD1 (100665200): small nuclear ribonucleoprotein Sm D1 [K11087]
  111750687: small nuclear ribonucleoprotein Sm D1-like [K11087]
  SNRPD3 (100662794): small nuclear ribonucleoprotein Sm D3 [K11088]
  GRIN2B (100660738): LOW QUALITY PROTEIN: glutamate receptor ionotropic, NMDA 2B [K05210]
  100670565: E3 ubiquitin-protein ligase TRIM21-like isoform X2 [K10651; EC 2.3.2.27]
  100663011: LOW QUALITY PROTEIN: E3 ubiquitin-protein ligase TRIM21-like [K10651; EC 2.3.2.27]
  100662450: E3 ubiquitin-protein ligase TRIM21-like [K10651; EC 2.3.2.27]
  100670844: E3 ubiquitin-protein ligase TRIM21-like [K10651; EC 2.3.2.27]
  100670282: E3 ubiquitin-protein ligase TRIM21 [K10651; EC 2.3.2.27]
  RO60 (100663803): 60 kDa SS-A/Ro ribonucleoprotein isoform X1 [K11089]
  SSB (100667280): lupus La protein [K11090]
  ACTN1 (100661051): alpha-actinin-1 isoform X2 [K05699]
  ACTN4 (100655307): alpha-actinin-4 [K05699]
  100672091: HLA class II histocompatibility antigen, DO alpha chain isoform X1 [K06752]
  100672379: HLA class II histocompatibility antigen, DM alpha chain [K06752]
  100664409: HLA class II histocompatibility antigen, DQ alpha 2 chain-like [K06752]
  100665293: HLA class II histocompatibility antigen, DRB1-4 beta chain-like [K06752]
  100662176: HLA class II histocompatibility antigen, DP alpha 1 chain-like isoform X4 [K06752]
  100668794: HLA class II histocompatibility antigen, DQ beta 2 chain-like isoform X2 [K06752]
  100673529: HLA class II histocompatibility antigen, DO beta chain [K06752]
  100675728: DLA class II histocompatibility antigen, DR-1 beta chain-like [K06752]
  100669075: LOW QUALITY PROTEIN: HLA class II histocompatibility antigen, DQ beta 1 chain-like [K06752]
  100666146: HLA class II histocompatibility antigen, DR alpha chain-like [K06752]
  100665860: DLA class II histocompatibility antigen, DR-1 beta chain-like [K06752]
  100675445: LOW QUALITY PROTEIN: HLA class II histocompatibility antigen, DR alpha chain-like [K06752]
  100667002: LOW QUALITY PROTEIN: HLA class II histocompatibility antigen, DR alpha chain-like [K06752]
  100664981: LOW QUALITY PROTEIN: HLA class II histocompatibility antigen, DR alpha chain-like [K06752]
  100665266: LOW QUALITY PROTEIN: mamu class II histocompatibility antigen, DR alpha chain-like [K06752]
  100671834: HLA class II histocompatibility antigen, DP beta 1 chain-like [K06752]
  111748122: SLA class II histocompatibility antigen, DQ haplotype C beta chain-like [K06752]
  100672669: HLA class II histocompatibility antigen, DM beta chain isoform X1 [K06752]
  100674958: mamu class II histocompatibility antigen, DR alpha chain [K06752]
  100665550: LOW QUALITY PROTEIN: HLA class II histocompatibility antigen, DR alpha chain-like [K06752]
  100665834: DLA class II histocompatibility antigen, DR-1 beta chain-like [K06752]
  111748125: HLA class II histocompatibility antigen, DP beta 1 chain-like [K06752]
  100671798: LOW QUALITY PROTEIN: HLA class II histocompatibility antigen, DP alpha 1 chain [K06752]
  100673824: HLA class II histocompatibility antigen, DQ beta 2 chain-like [K06752]
  100659676: DLA class II histocompatibility antigen, DR-1 beta chain-like [K06752]
  100676739: T-cell receptor beta chain V region [K10785]
  111749403: T-cell receptor beta chain V region [K10785]
  CD80 (100661159): T-lymphocyte activation antigen CD80 [K05412]
  CD86 (100656594): T-lymphocyte activation antigen CD86 isoform X1 [K05413]
  CD28 (100661033): T-cell-specific surface glycoprotein CD28 isoform X1 [K06470]
  CD40LG (100659000): CD40 ligand [K03161]
  CD40 (100666178): tumor necrosis factor receptor superfamily member 5 [K03160]
  TNF (100677125): tumor necrosis factor isoform X2 [K03156]
  IFNG (100663285): interferon gamma [K04687]
  IL10 (100665398): interleukin-10 isoform X2 [K05443]
  104847364: uncharacterized protein LOC104847364 [K06856]
  C1R (100658090): complement C1r subcomponent [K01330; EC 3.4.21.41]
  C1S (100676140): LOW QUALITY PROTEIN: complement C1s subcomponent [K01331; EC 3.4.21.42]
  C3 (100657489): complement C3 [K03990]
  C5 (100676780): LOW QUALITY PROTEIN: complement C5 [K03994]
  C6 (100668994): complement component C6 [K03995]
  C7 (100668433): LOW QUALITY PROTEIN: complement component C7 [K03996]
  C8A (100660679): complement component C8 alpha chain [K03997]
  C8B (100670998): complement component C8 beta chain [K03998]
  C8G (104847226): complement component C8 gamma chain [K03999]
  C9 (100667578): complement component C9 [K04000]
  100654642: cathepsin G [K01319; EC 3.4.21.20]
  ELANE (100672001): neutrophil elastase [K01327; EC 3.4.21.37]
  FCGR1A (100654974): high affinity immunoglobulin gamma Fc receptor I [K06498]
  FCGR1A (100654406): high affinity immunoglobulin gamma Fc receptor IB isoform X1 [K06498]
  FCGR2A (104846329): low affinity immunoglobulin gamma Fc region receptor II-a isoform X2 [K06472]
  104846346: low affinity immunoglobulin gamma Fc region receptor III-A-like [K06463]

[Compounds on the reference map, across all species]
Hydrogen peroxide; Double-stranded DNA; Phosphatidylserine

This pathway is Systemic lupus erythematosus - Loxodonta africana (African savanna elephant).
KEGG pathway lav05322
Class: Human Diseases > Immune disease

Systemic lupus erythematosus (SLE) is a prototypic autoimmune disease characterised by the production of IgG autoantibodies that are specific for self-antigens, such as DNA, nuclear proteins and certain cytoplasmic components, in association with a diverse array of clinical manifestations. The primary pathological findings in patients with SLE are those of inflammation, vasculitis, immune complex deposition, and vasculopathy. Immune complexes comprising autoantibody and self-antigen is deposited particulary in the renal glomeruli and mediate a systemic inflammatory response by activating complement or via Fc{gamma}R-mediated neutrophil and macrophage activation. Activation of complement (C5) leads to injury both through formation of the membrane attack complex (C5b-9) or by generation of the anaphylatoxin and cell activator C5a. Neutrophils and macrophages cause tissue injury by the release of oxidants and proteases.

[Related pathways]
  Cytokine-cytokine receptor interaction; Cell adhesion molecules; Complement and coagulation cascades; Antigen processing and presentation; JAK-STAT signaling pathway; T cell receptor signaling pathway; B cell receptor signaling pathway; Leukocyte transendothelial migration
